IMP biosynthesis via salvage pathway in Rothia koreensis

Class: Purine metabolism. Proteins placed by automatic annotation (unreviewed entries).

Sub-pathway: IMP from hypoxanthine
Step 1 of 1: hypoxanthine phosphoribosyltransferase (EC 2.4.2.8). Genes: hpt (GMA10_04315, A0A7K1LH96)
  IMP + diphosphate = hypoxanthine + 5-phospho-alpha-D-ribose 1-diphosphate [RHEA:17973]
  GMP + diphosphate = guanine + 5-phospho-alpha-D-ribose 1-diphosphate [RHEA:25424]
